# RNA processing > organelle machinery > pre-mRNA splicing > mitochondrial RNA splicing > group-II intron splicing > splicing factor (mCSF)

Organism: Cenchrus purpureus
Source: MapMan bin assignment (PLAZA 5.0)

Genes assigned to this bin (5):
GWHGAORA035978, GWHGAORA012898, GWHGAORA012946, GWHGAORA012844, GWHGAORA036026

Identifier: 16.11.4.2.1.8
Parent bin: RNA processing > organelle machinery > pre-mRNA splicing > mitochondrial RNA splicing > group-II intron splicing
